MapMan bin: Amino acid metabolism > degradation > branched-chain amino acid > leucine > methylcrotonoyl-CoA carboxylase heterodimer > subunit beta
Species: Oropetium thomaeum
Database: MapMan bin assignment (PLAZA 5.0)
Identifier: 4.2.7.5.1.2
Parent bin: Amino acid metabolism > degradation > branched-chain amino acid > leucine > methylcrotonoyl-CoA carboxylase heterodimer

Genes assigned to this bin (1):
- Ot_Chr9_g02294
